RNA processing > RNA chaperone activities > RNA chaperone (LA/IRP2)
Cardamine hirsuta, MapMan bin assignment (PLAZA 5.0)

Identifier: 16.7.3
Parent bin: RNA processing > RNA chaperone activities

Genes assigned to this bin (2):
- CARHR074610
- CARHR240720
